Vesicle trafficking > Golgi-ER retrograde trafficking > protein cargo receptor activities > cargo receptor (ERV-A)
Punica granatum, MapMan bin assignment (PLAZA 5.0)

Identifier: 22.2.2.1
Parent bin: Vesicle trafficking > Golgi-ER retrograde trafficking > protein cargo receptor activities

Genes assigned to this bin (3):
- PGR042G2593
- PGR042G3984
- PGR004G0865
